L-homocysteine biosynthesis in Sphingobium cloacae

Class: Amino-acid biosynthesis. Proteins placed by automatic annotation (unreviewed entries).

Sub-pathway: L-homocysteine from S-adenosyl-L-homocysteine
Step 1 of 1: adenosylhomocysteinase (EC 3.13.2.1). Genes: ahcY (SCLO_1007120, A0A1E1EZV6)
  S-adenosyl-L-homocysteine + H2O = L-homocysteine + adenosine [RHEA:21708]
